MapMan bin: Protein biosynthesis > ribosome biogenesis > small ribosomal subunit (SSU) > SSU proteome > component RPS8
Species: Solanum tuberosum
Database: MapMan bin assignment (PLAZA 5.0)
Identifier: 17.1.3.1.9
Parent bin: Protein biosynthesis > ribosome biogenesis > small ribosomal subunit (SSU) > SSU proteome

Genes assigned to this bin (6):
LOC102593985 LOC102584045 LOC102590439 LOC102577693 PGSC0003DMG400036082 PGSC0003DMG400014381
